L-proline biosynthesis in Nocardia tenerifensis

Class: Amino-acid biosynthesis. Proteins placed by automatic annotation (unreviewed entries).

Sub-pathway: L-glutamate 5-semialdehyde from L-glutamate
Step 1 of 2: glutamate 5-kinase (EC 2.7.2.11). Genes: proB (DFR70_11016, A0A318JZL2)
  L-glutamate + ATP = L-glutamyl 5-phosphate + ADP [RHEA:14877]
Step 2 of 2: glutamate-5-semialdehyde dehydrogenase (EC 1.2.1.41). Genes: proA (DFR70_11054, A0A318JTZ9)
  L-glutamate 5-semialdehyde + phosphate + NADP(+) = L-glutamyl 5-phosphate + NADPH + H(+) [RHEA:19541]

Sub-pathway: L-proline from L-glutamate 5-semialdehyde
Step 1 of 1: pyrroline-5-carboxylate reductase (EC 1.5.1.2). Genes: proC (DFR70_10489, A0A318K4U7)
  L-proline + NADP(+) = (S)-1-pyrroline-5-carboxylate + NADPH + 2 H(+) [RHEA:14109]
  L-proline + NAD(+) = (S)-1-pyrroline-5-carboxylate + NADH + 2 H(+) [RHEA:14105]
